# Pentose and glucuronate interconversions - Parasphingorhabdus halotolerans
KEGG pathway phao00040
Organism: Parasphingorhabdus halotolerans (Prokaryotes > Bacteria > Alphaproteobacteria > Parasphingorhabdus)
The steps and any description are KEGG's general ones. This genome's genes are matched to them by orthology.
Class: Metabolism > Carbohydrate metabolism

Reactions:
* UDP-glucose <=> UDP-glucuronate. UDP-glucose + H2O + 2 NAD+ <=> UDP-glucuronate + 2 NADH + 2 H+ (R00286, EC 1.1.1.22). Catalysed by UDPglucose 6-dehydrogenase: HF685_05005.
* D-Glucose 1-phosphate => UDP-glucose. UTP + D-Glucose 1-phosphate <=> Diphosphate + UDP-glucose (R00289, EC 2.7.7.9). Catalysed by UTP--glucose-1-phosphate uridylyltransferase: HF685_12925.
* D-Mannonate <=> 2-Dehydro-3-deoxy-D-gluconate. D-Mannonate <=> 2-Dehydro-3-deoxy-D-gluconate + H2O (R05606, EC 4.2.1.8). Catalysed by mannonate dehydratase: uxuA (HF685_13595).
* 4-Deoxy-L-threo-hex-4-enopyranuronate <=> 5-Dehydro-4-deoxy-D-glucuronate (R13196, EC 4.2.99.25). Catalysed by unsaturated pyranuronate lyase: HF685_13565.
* 2-Dehydro-3-deoxy-D-gluconate <=> (4S)-4,6-Dihydroxy-2,5-dioxohexanoate. 2-Dehydro-3-deoxy-D-gluconate + NAD+ <=> (4S)-4,6-Dihydroxy-2,5-dioxohexanoate + NADH + H+ (R01542, EC 1.1.1.127). Catalysed by 2-dehydro-3-deoxy-D-gluconate 5-dehydrogenase: kduD (HF685_14085).
* D-Ribulose 5-phosphate <=> D-Xylulose 5-phosphate (R01529, EC 5.1.3.1). Catalysed by ribulose-phosphate 3-epimerase: HF685_12380.
